Protein glycosylation in Bradyrhizobium niftali

Class: Protein modification. Proteins placed by automatic annotation (unreviewed entries).

Other members. Genes: E4K65_34540 (A0A4Y9LJ31), E4K65_30130 (A0A4Y9LKD5), E4K65_11340 (A0A4Y9M0Q0), E4K65_08265 (A0A4Y9M566)
